One subsystem of EMBL GEMs Streptomyces aidingensis CGMCC 4 5739, a genome-scale metabolic model of Streptomyces aidingensis CGMCC 4 5739: 12 reactions and 13 genes.
The model file names no subsystems; reactions are grouped by the subsystem or pathway that their identifiers have in BiGG, VMH, KEGG or MetaCyc, so a group may be only a fragment of its pathway.

1. Acetate kinase, EC 2.7.2.15
   Acetate + ATP <=> Acetyl phosphate + ADP  (cytosol)
   Genes: WP_093841045.1

2. Phosphotransacetylase, EC 2.3.1.8
   Acetyl-CoA + Phosphate <=> Acetyl phosphate + CoA  (cytosol)
   Genes: WP_093840981.1

3. Acetyl-CoA synthetase, EC 6.2.1.1
   Acetate + ATP + CoA => Acetyl-CoA + AMP + Diphosphate  (cytosol)
   Genes: WP_093837533.1 or WP_093838511.1 or WP_093839774.1

4. Acetaldehyde dehydrogenase (acetylating), EC 1.2.1.10
   Acetaldehyde + CoA + NAD+ <=> Acetyl-CoA + H+ + NADH  (cytosol)
   Genes: WP_093837983.1

5. D-Lactaldehyde NAD+ oxidoreductase (glutathione-formylating)
   Reduced glutathione + D-Lactaldehyde + NAD+ <=> H+ + (R)-S-Lactoylglutathione + NADH  (cytosol)
   Genes: WP_093841404.1

6. D-lactate dehydrogenase, EC 1.1.1.28
   D-Lactate + NAD+ <=> H+ + NADH + Pyruvate  (cytosol)
   Genes: WP_093838800.1

7. Pyruvate formate lyase, EC 2.3.1.54
   CoA + Pyruvate => Acetyl-CoA + Formate  (cytosol)
   Genes: WP_093837984.1 or (WP_093837984.1 and WP_093837985.1)

8. Pyruvate synthase
   CoA + 2 Flavodoxin semi oxidized + Pyruvate => Acetyl-CoA + CO2 + 2 Flavodoxin reduced + H+  (cytosol)

9. Pyruvate Oxidase (2)
   H+ + H2O + 1.5 O2 + Phosphate + Pyruvate => Acetyl phosphate + CO2 + 2 Hydrogen peroxide  (cytosol)
   Genes: WP_093837020.1

10. Pyruvate decarboxylase, EC 4.1.1.1
   H+ + Pyruvate => Acetaldehyde + CO2  (cytosol)
   Genes: WP_093841404.1

11. Alcohol dehydrogenase  reverse rxn  acetaldehyde   ethanol, EC 1.1.1.71
   Acetaldehyde + H+ + NADH => Ethanol + NAD+  (cytosol)
   Genes: WP_093837583.1 or WP_093838373.1

12. Alcohol dehydrogenase (ethanol), EC 1.1.1.71
   Ethanol + NAD+ <=> Acetaldehyde + H+ + NADH  (cytosol)
   Genes: WP_093837583.1 or WP_093838373.1 or WP_093841404.1

Subsystem: Pyruvate metabolism